Organism: Oryza glaberrima. Proteins placed by automatic annotation (unreviewed entries).

Other members. Genes: LOC127753363 (I1QTB2), LOC127752774 (I1QV80)

Pathway: FMN biosynthesis (cofactor biosynthesis) in Oryza glaberrima.
